EMBL GEMs Lacinutrix jangbogonensis PAMC 27137: Transport, Outer Membrane
Organism: Lacinutrix jangbogonensis PAMC 27137
15 reactions and 6 genes.
The model file names no subsystems; reactions are grouped by the subsystem or pathway that their identifiers have in BiGG, VMH, KEGG or MetaCyc, so a group may be only a fragment of its pathway.

reaction | equation | compartment | EC | gene rule | PMID
3,4DHBZt2 | 3,4-Dihydroxybenzoate [extracellular space] ⇌ 3,4-Dihydroxybenzoate [periplasm] | several | - | WP_034062419.1 | -
3-methylbutanoic acid transport via diffusion (extracellular to periplasm) | 3-Methylbutanoic acid [extracellular space] ⇌ 3-Methylbutanoic acid [periplasm] | several | - | WP_034060291.1 or WP_052158281.1 | -
Catechol transport via diffusion  extracellular to periplasm | Catechol [extracellular space] ⇌ Catechol [periplasm] | several | - | - | -
Fatty acid (dodecanoate) transport via facilitated irreversible diffusion (extracellular to periplasm) | Dodecanoate (n-C12:0) [extracellular space] → Dodecanoate (n-C12:0) [periplasm] | several | - | - | -
Fe-enterobactin transport via ton system (extracellular) | Fe-enterobactin [extracellular space] + H+ [periplasm] → H+ [cytosol] + Fe-enterobactin [periplasm] | several | - | - | -
Guanine transport via diffusion (extracellular to periplasm) | Guanine [extracellular space] ⇌ Guanine [periplasm] | several | - | WP_034060291.1 or WP_052158281.1 | -
Isobutyrate transport via diffusion (extracellular to periplasm) | Isobutyrate [extracellular space] ⇌ Isobutyrate [periplasm] | several | - | WP_034060291.1 or WP_052158281.1 | -
KDO(2)-lipid IV A transport via vector (periplasm to extracellular) | KDO(2)-lipid IV(A) [periplasm] → KDO(2)-lipid IV(A) [extracellular space] | several | - | - | -
Protoheme transport irreversible out via diffusion (periplasm to extracellular) | Protoheme [periplasm] → Protoheme [extracellular space] | several | - | - | -
Salmochelin S4 Fe III transport via ton system extracellular | H+ [periplasm] + Salmochelin-S4-Fe-III [extracellular space] → H+ [cytosol] + Salmochelin-S4-Fe-III [periplasm] | several | - | - | -
Toluene  outer membrane porin transport | Toluene [extracellular space] ⇌ Toluene [periplasm] | several | - | WP_034060291.1 or WP_052158281.1 | -
Novobiocin transport via diffusion (extracellular to periplasm) | Novobiocin [extracellular space] ⇌ Novobiocin [periplasm] | several | - | none (spontaneous) | -
Novobiocin transport via TolC system | H+ [periplasm] + Novobiocin [periplasm] → H+ [cytosol] + Novobiocin [extracellular space] | several | - | WP_034057067.1 and WP_034058785.1 and WP_034058787.1 | -
Rifampin transport via diffusion (extracellular to periplasm) | Rifampin [extracellular space] ⇌ Rifampin [periplasm] | several | - | none (spontaneous) | -
Rifampin transport via TolC system | H+ [periplasm] + Rifampin [periplasm] → H+ [cytosol] + Rifampin [extracellular space] | several | - | WP_034057067.1 and WP_034058785.1 and WP_034058787.1 | -